One subsystem of EMBL GEMs Corynebacterium urinapleomorphum Marseille P2799, a genome-scale metabolic model of Corynebacterium urinapleomorphum Marseille P2799: 19 reactions and 16 genes.
The model file names no subsystems; reactions are grouped by the subsystem or pathway that their identifiers have in BiGG, VMH, KEGG or MetaCyc, so a group may be only a fragment of its pathway.

- D-Erythrose 4-phosphate + H2O + Phosphoenolpyruvate → 2-Dehydro-3-deoxy-D-arabino-heptonate 7-phosphate + Phosphate in the cytosol. 3-deoxy-D-arabino-heptulosonate 7-phosphate synthetase (EC 2.5.1.54), encoded by WP_087117792.1.
- 2-Dehydro-3-deoxy-D-arabino-heptonate 7-phosphate → 3-Dehydroquinate + Phosphate in the cytosol. 3-dehydroquinate synthase (EC 4.2.3.4), encoded by WP_087118011.1.
- 3-Dehydroquinate → 3-Dehydroshikimate + H2O in the cytosol. 3-dehydroquinate dehydratase, irreversible (EC 4.2.1.10), encoded by WP_087118010.1.
- 3-Dehydroshikimate + H+ + Nicotinamide adenine dinucleotide phosphate - reduced ⇌ Nicotinamide adenine dinucleotide phosphate + Shikimate in the cytosol. Shikimate dehydrogenase (EC 1.1.1.282), encoded by WP_087118014.1.
- ATP + Shikimate → ADP + H+ + Shikimate 5-phosphate in the cytosol. Shikimate kinase (EC 2.7.1.71), encoded by WP_087118012.1.
- Phosphoenolpyruvate + Shikimate 5-phosphate ⇌ 5-O-(1-Carboxyvinyl)-3-phosphoshikimate + Phosphate in the cytosol. 3-phosphoshikimate 1-carboxyvinyltransferase (EC 2.5.1.19), encoded by WP_087116053.1.
- 5-O-(1-Carboxyvinyl)-3-phosphoshikimate → Chorismate + Phosphate in the cytosol. Chorismate synthase (EC 4.2.3.5), encoded by WP_087118013.1.
- Chorismate + L-Glutamine → Anthranilate + L-Glutamate + H+ + Pyruvate in the cytosol. Anthranilate synthase (EC 4.1.3.27), encoded by WP_087116851.1 and WP_087116853.1.
- Anthranilate + 5-Phospho-alpha-D-ribose 1-diphosphate → Diphosphate + N-(5-Phospho-D-ribosyl)anthranilate in the cytosol. Anthranilate phosphoribosyltransferase (EC 2.4.2.18), encoded by WP_087116853.1.
- N-(5-Phospho-D-ribosyl)anthranilate → 1-(2-Carboxyphenylamino)-1-deoxy-D-ribulose 5-phosphate in the cytosol. Phosphoribosylanthranilate isomerase (irreversible) (EC 5.3.1.24), encoded by WP_087116854.1 or WP_087117844.1.
- 1-(2-Carboxyphenylamino)-1-deoxy-D-ribulose 5-phosphate + H+ → C'-(3-Indolyl)-glycerol 3-phosphate + CO2 + H2O in the cytosol. Indole-3-glycerol-phosphate synthase (EC 4.1.1.48), encoded by WP_087116854.1 or WP_087117848.1.
- C'-(3-Indolyl)-glycerol 3-phosphate + L-Serine → Glyceraldehyde 3-phosphate + H2O + L-Tryptophan in the cytosol. Tryptophan synthase (indoleglycerol phosphate) (EC 4.2.1.20), encoded by WP_087116855.1 and WP_087116856.1.
- C'-(3-Indolyl)-glycerol 3-phosphate → Glyceraldehyde 3-phosphate + Indole in the cytosol. Tryptophan synthase (indoleglycerol phosphate) (EC 4.2.1.20), encoded by WP_087116855.1 and WP_087116856.1.
- Indole + L-Serine → H2O + L-Tryptophan in the cytosol. Tryptophan synthase (indole) (EC 4.2.1.20), encoded by WP_087116855.1 and WP_087116856.1.
- 2-Oxoglutarate + L-Phenylalanine ⇌ L-Glutamate + Phenylpyruvate in the cytosol. Phenylalanine transaminase (EC 2.6.1.9), encoded by WP_087116499.1.
- 2-Oxoglutarate + L-Tyrosine ⇌ 3-(4-Hydroxyphenyl)pyruvate + L-Glutamate in the cytosol. Tyrosine transaminase (EC 2.6.1.1, 2.6.1.5, 2.6.1.57), encoded by WP_087116499.1.
- Chorismate → Prephenate in the cytosol. Chorismate mutase (EC 5.4.99.5), no gene assigned.
- Nicotinamide adenine dinucleotide + Prephenate → 3-(4-Hydroxyphenyl)pyruvate + CO2 + Nicotinamide adenine dinucleotide - reduced in the cytosol. Prephenate dehydrogenase (EC 1.3.1.12), encoded by WP_087117273.1.
- H+ + Prephenate → CO2 + H2O + Phenylpyruvate in the cytosol. Prephenate dehydratase (EC 4.2.1.91), no gene assigned.

Genes: WP_087116853.1, WP_087116851.1, WP_087118013.1, WP_087117792.1, WP_087118011.1, WP_087118010.1, WP_087116854.1, WP_087117848.1, WP_087116499.1, WP_087117273.1, WP_087117844.1, WP_087116053.1, WP_087118014.1, WP_087118012.1, WP_087116855.1, WP_087116856.1

Subsystem: Tyrosine, Tryptophan, and Phenylalanine Metabolism